Organism: Pectobacterium carotovorum subsp. carotovorum PC1. Proteins placed by automatic annotation (unreviewed entries).

Member: aconitate hydratase (EC 4.2.1.3); 2-methylisocitrate dehydratase (EC 4.2.1.99). Genes: PC1_3553 (C6DED3)
  citrate = D-threo-isocitrate [RHEA:10336]
  (2S,3R)-3-hydroxybutane-1,2,3-tricarboxylate = 2-methyl-cis-aconitate + H2O [RHEA:17941]

Pathway: propanoate degradation (organic acid metabolism) in Pectobacterium carotovorum subsp. carotovorum PC1.
